Carnitine biosynthesis in Gopherus agassizii

Class: Amine and polyamine biosynthesis. Proteins placed by automatic annotation (unreviewed entries).

Member: gamma-butyrobetaine dioxygenase (EC 1.14.11.1). Genes: ENSGAGG00000019452.1 (A0A452IFS3)
  4-(trimethylamino)butanoate + 2-oxoglutarate + O2 = carnitine + succinate + CO2 [RHEA:24028]
